Pathway: Biotin metabolism - Ochrobactrum quorumnocens
KEGG pathway och00780
Organism: Ochrobactrum quorumnocens (Prokaryotes > Bacteria > Alphaproteobacteria > Ochrobactrum)
The steps and any description are KEGG's general ones. This genome's genes are matched to them by orthology.
Class: Metabolism > Metabolism of cofactors and vitamins

Biotin biosynthesis, pimeloyl-ACP/CoA => biotin (module M00123, complete in this genome)
Step 1: Pimeloyl-[acyl-carrier protein] => 8-Amino-7-oxononanoate. Pimeloyl-[acyl-carrier protein] + L-Alanine <=> 8-Amino-7-oxononanoate + Acyl-carrier protein + CO2 (R10124, EC 2.3.1.47). Catalysed by 8-amino-7-oxononanoate synthase: CES85_2852.
Step 2: New starting compound: Pimeloyl-CoA => 8-Amino-7-oxononanoate. Pimeloyl-CoA + L-Alanine <=> 8-Amino-7-oxononanoate + CoA + CO2 (R03210, EC 2.3.1.47). Catalysed by 8-amino-7-oxononanoate synthase: CES85_2852.
Step 3: 8-Amino-7-oxononanoate => 7,8-Diaminononanoate. S-Adenosyl-L-methionine + 8-Amino-7-oxononanoate <=> S-Adenosyl-4-methylthio-2-oxobutanoate + 7,8-Diaminononanoate (R03231, EC 2.6.1.62). Catalysed by adenosylmethionine---8-amino-7-oxononanoate aminotransferase: bioA (CES85_2850).
Step 4: 7,8-Diaminononanoate => Dethiobiotin. ATP + 7,8-Diaminononanoate + CO2 <=> ADP + Orthophosphate + Dethiobiotin (R03182, EC 6.3.3.3). Catalysed by dethiobiotin synthetase: bioD (CES85_2851).
Step 5: Dethiobiotin => Biotin. Dethiobiotin + Sulfur donor + 2 S-Adenosyl-L-methionine + 2 e- + 2 H+ <=> Biotin + 2 L-Methionine + 2 5'-Deoxyadenosine (R01078, EC 2.8.1.6). Catalysed by biotin synthase: bioB (CES85_2853).

Pimeloyl-ACP biosynthesis, BioC-BioH pathway, malonyl-ACP => pimeloyl-ACP (module M00572, partly present)
Step 1: Malonyl-[acyl-carrier protein] => Malonyl-[acp] methyl ester. Reaction R09543. No gene is listed for this step.
Step 2: Malonyl-[acp] methyl ester => 3-Ketoglutaryl-[acp] methyl ester. Malonyl-[acp] methyl ester + Malonyl-[acyl-carrier protein] <=> 3-Ketoglutaryl-[acp] methyl ester + CO2 + Acyl-carrier protein (R10115, EC 2.3.1.179, 2.3.1.41). Catalysed by 3-oxoacyl-[acyl-carrier-protein] synthase I: CES85_2730; 3-oxoacyl-[acyl-carrier-protein] synthase II: CES85_0915, CES85_0916, CES85_2999, CES85_0519.
Step 3: 3-Ketoglutaryl-[acp] methyl ester => 3-Hydroxyglutaryl-[acp] methyl ester. 3-Ketoglutaryl-[acp] methyl ester + NADPH + H+ <=> 3-Hydroxyglutaryl-[acp] methyl ester + NADP+ (R10116, EC 1.1.1.100). Catalysed by 3-oxoacyl-[acyl-carrier protein] reductase: CES85_4721, CES85_5103, CES85_3146, CES85_3737, CES85_2553, CES85_4182, CES85_4421, CES85_4630, CES85_0516, CES85_4352, CES85_5365, CES85_3825, CES85_5105.
Step 4: 3-Hydroxyglutaryl-[acp] methyl ester => Enoylglutaryl-[acp] methyl ester. 3-Hydroxyglutaryl-[acp] methyl ester <=> Enoylglutaryl-[acp] methyl ester + H2O (R10117, EC 4.2.1.59). Catalysed by 3-hydroxyacyl-[acyl-carrier-protein] dehydratase: fabZ (CES85_1290).
Step 5: Enoylglutaryl-[acp] methyl ester => Glutaryl-[acp] methyl ester. Enoylglutaryl-[acp] methyl ester + NADPH + H+ <=> Glutaryl-[acp] methyl ester + NADP+ (R10118, EC 1.3.1.10). Catalysed by enoyl-[acyl-carrier protein] reductase I: fabI2 (CES85_0471), CES85_2729.
Step 6: Glutaryl-[acp] methyl ester => 3-Ketopimeloyl-[acp] methyl ester. Glutaryl-[acp] methyl ester + Malonyl-[acyl-carrier protein] <=> 3-Ketopimeloyl-[acp] methyl ester + CO2 + Acyl-carrier protein (R10119, EC 2.3.1.179, 2.3.1.41). Catalysed by 3-oxoacyl-[acyl-carrier-protein] synthase I: CES85_2730; 3-oxoacyl-[acyl-carrier-protein] synthase II: CES85_0915, CES85_0916, CES85_2999, CES85_0519.
Step 7: 3-Ketopimeloyl-[acp] methyl ester => 3-Hydroxypimeloyl-[acp] methyl ester. 3-Ketopimeloyl-[acp] methyl ester + NADPH + H+ <=> 3-Hydroxypimeloyl-[acp] methyl ester + NADP+ (R10120, EC 1.1.1.100). Catalysed by 3-oxoacyl-[acyl-carrier protein] reductase: CES85_4721, CES85_5103, CES85_3146, CES85_3737, CES85_2553, CES85_4182, CES85_4421, CES85_4630, CES85_0516, CES85_4352, CES85_5365, CES85_3825, CES85_5105.
Step 8: 3-Hydroxypimeloyl-[acp] methyl ester => Enoylpimeloyl-[acp] methyl ester. 3-Hydroxypimeloyl-[acp] methyl ester <=> Enoylpimeloyl-[acp] methyl ester + H2O (R10121, EC 4.2.1.59). Catalysed by 3-hydroxyacyl-[acyl-carrier-protein] dehydratase: fabZ.
Step 9: Enoylpimeloyl-[acp] methyl ester => Pimeloyl-[acyl-carrier protein] methyl ester. Enoylpimeloyl-[acp] methyl ester + NADPH + H+ <=> Pimeloyl-[acyl-carrier protein] methyl ester + NADP+ (R10122, EC 1.3.1.10). Catalysed by enoyl-[acyl-carrier protein] reductase I: fabI2, CES85_2729.
Step 10: Pimeloyl-[acyl-carrier protein] methyl ester => Pimeloyl-[acyl-carrier protein]. Reaction R09725. No gene is listed for this step.

Further reactions
* 8-Amino-7-(carboxyamino)nonanoate => Dethiobiotin. 8-Amino-7-(carboxyamino)nonanoate + ATP <=> Dethiobiotin + ADP + Orthophosphate (R12934, EC 6.3.3.3). Catalysed by dethiobiotin synthetase: bioD.
* Biotin => Biotinyl-5'-AMP. ATP + Biotin <=> Diphosphate + Biotinyl-5'-AMP (R01074, EC 6.3.4.15). Catalysed by BirA family transcriptional regulator, biotin operon repressor / biotin---[acetyl-CoA-carboxylase] ligase: CES85_0874.
* Biotinyl-5'-AMP => Holo-[carboxylase]. Biotinyl-5'-AMP + Apo-[carboxylase] <=> AMP + Holo-[carboxylase] (R05145, EC 6.3.4.15). Catalysed by BirA family transcriptional regulator, biotin operon repressor / biotin---[acetyl-CoA-carboxylase] ligase: CES85_0874.

Modules complete in this genome
* Biotin biosynthesis, pimeloyl-ACP/CoA => biotin (M00123)
